L-tryptophan biosynthesis in Rhizobium deserti

Class: Amino-acid biosynthesis. Proteins placed by automatic annotation (unreviewed entries).

Sub-pathway: L-tryptophan from chorismate
Step 1 of 5: anthranilate synthase (EC 4.1.3.27). Genes: E2F50_02655 (A0A4R5UMF5)
  chorismate + L-glutamine = anthranilate + pyruvate + L-glutamate + H(+) [RHEA:21732]
Step 2 of 5: anthranilate phosphoribosyltransferase (EC 2.4.2.18). Genes: trpD (E2F50_00190, A0A4R5ULK7)
  N-(5-phospho-beta-D-ribosyl)anthranilate + diphosphate = 5-phospho-alpha-D-ribose 1-diphosphate + anthranilate [RHEA:11768]
Step 3 of 5: phosphoribosylanthranilate isomerase (EC 5.3.1.24). Genes: trpF (E2F50_21420, A0A4R5U810)
  N-(5-phospho-beta-D-ribosyl)anthranilate = 1-(2-carboxyphenylamino)-1-deoxy-D-ribulose 5-phosphate [RHEA:21540]
Step 4 of 5: indole-3-glycerol-phosphate synthase (EC 4.1.1.48). Genes: trpC (E2F50_00195, A0A4V3APP3)
  1-(2-carboxyphenylamino)-1-deoxy-D-ribulose 5-phosphate + H(+) = (1S,2R)-1-C-(indol-3-yl)glycerol 3-phosphate + CO2 + H2O [RHEA:23476]
Step 5 of 5: tryptophan synthase (EC 4.2.1.20). Genes: trpA (E2F50_21430, A0A4R5U7Q4), trpB (E2F50_21425, A0A4V3ANE5)
  (1S,2R)-1-C-(indol-3-yl)glycerol 3-phosphate + L-serine = D-glyceraldehyde 3-phosphate + L-tryptophan + H2O [RHEA:10532]
